# RNA biosynthesis > RNA polymerase II-dependent transcription > transcription co-activation > MEDIATOR complex > regulatory kinase module > component CDK8

Organism: Amborella trichopoda
Source: MapMan bin assignment (PLAZA 5.0)

Genes assigned to this bin (1):
- ATR0665G647

Identifier: 15.3.4.4.4.3
Parent bin: RNA biosynthesis > RNA polymerase II-dependent transcription > transcription co-activation > MEDIATOR complex > regulatory kinase module
